FMN biosynthesis in Rodentibacter rarus

Class: Cofactor biosynthesis. Proteins placed by automatic annotation (unreviewed entries).

Sub-pathway: FMN from riboflavin (ATP route)
Step 1 of 1: riboflavin kinase (EC 2.7.1.26); FAD synthase (EC 2.7.7.2). Genes: BKK50_01380 (A0A1V3IRH2)
  riboflavin + ATP = FMN + ADP + H(+) [RHEA:14357]
  FMN + ATP + H(+) = FAD + diphosphate [RHEA:17237]
